Organism: Aquamicrobium aerolatum DSM 21857. Proteins placed by automatic annotation (unreviewed entries).

Other members. Genes: lspA (SAMN03080618_02459, A0A1I3PVB6)

Pathway: lipoprotein biosynthesis (signal peptide cleavage) (protein modification) in Aquamicrobium aerolatum DSM 21857.
